Organism: Bartonella rattimassiliensis 15908. Proteins placed by automatic annotation (unreviewed entries).

Sub-pathway: malonyl-CoA from acetyl-CoA
Step 1 of 1: biotin carboxylase (EC 6.3.4.14). Genes: MCY_01453 (J1JEN9)
  N(6)-biotinyl-L-lysyl-[protein] + hydrogencarbonate + ATP = N(6)-carboxybiotinyl-L-lysyl-[protein] + ADP + phosphate + H(+) [RHEA:13501]
Step 1 of 1: acetyl-CoA carboxytransferase (EC 2.1.3.15). Genes: accD (MCY_00996, J1JMF8), accA (MCY_00266, J1JQQ2)
  N(6)-carboxybiotinyl-L-lysyl-[protein] + acetyl-CoA = N(6)-biotinyl-L-lysyl-[protein] + malonyl-CoA [RHEA:54728]

Pathway: malonyl-CoA biosynthesis (lipid metabolism) in Bartonella rattimassiliensis 15908.
